Organism: Punica granatum
Source: MapMan bin assignment (PLAZA 5.0)

Genes assigned to this bin (1):
- PGR031G3150

MapMan bin: RNA processing > organelle machinery > ribonuclease activities > endoribonuclease (YbeY)
Identifier: 16.11.1.9
Parent bin: RNA processing > organelle machinery > ribonuclease activities
